# Virion - Hepatitis viruses - Carassius gibelio (silver crucian carp)
KEGG pathway cgib03272
Organism: Carassius gibelio (silver crucian carp) (Eukaryotes > Animals > Fishes > Cypriniformes)
Genes are placed on KEGG's reference pathway by orthology. The organism may not use every step.
Class: Genetic Information Processing > Information processing in viruses

## Genes
* 127942977: dipeptidyl peptidase 4-like [K01278; EC 3.4.14.5]
* 127964541: dipeptidyl peptidase 4-like [K01278; EC 3.4.14.5]
* 127986854: dipeptidyl peptidase 4-like [K01278; EC 3.4.14.5]
* 128020282: dipeptidyl peptidase 4-like [K01278; EC 3.4.14.5]
* 127946419: epidermal growth factor receptor-like [K04361; EC 2.7.10.1]
* 127951006: epidermal growth factor receptor-like isoform X1 [K04361; EC 2.7.10.1]
* 128013286: melanoma receptor tyrosine-protein kinase-like [K04361; EC 2.7.10.1]
* 128022357: epidermal growth factor receptor-like isoform X1 [K04361; EC 2.7.10.1]
* 127935408: claudin-4-like [K06087]
* 127939072: claudin-20-like [K06087]
* 127941446: claudin-14-like [K06087]
* cldn3d (127941702): claudin 3d [K06087]
* 127941703: claudin-3-like [K06087]
* 127941708: claudin-like protein ZF-A89 [K06087]
* 127946170: claudin-9-like [K06087]
* 127946175: claudin-11-like [K06087]
* 127948735: claudin-3-like [K06087]
* 127949254: claudin-4-like [K06087]
* 127949272: claudin-9-like [K06087]
* cldng (127949313): claudin-like protein ZF-A9 [K06087]
* cldn1 (127950466): claudin-1 [K06087]
* 127950558: claudin-18-like [K06087]
* cldn11a (127951516): claudin-11a [K06087]
* 127951630: claudin-4-like [K06087]
* cldnk (127952853): claudin k [K06087]
* 127953681: claudin-6-like [K06087]
* 127953838: claudin-4-like [K06087]
* cldn26 (127957096): putative claudin-24 [K06087]
* cldn34a (127959169): claudin-34 [K06087]
* 127962192: claudin-7-A [K06087]
* 127962683: claudin-15-like [K06087]
* 127963094: claudin-4-like [K06087]
* cldn10b (127964422): claudin-10 isoform X1 [K06087]
* 127966058: claudin-5-like [K06087]
* cldn7b (127966718): claudin-7-B [K06087]
* 127966742: claudin-23-like [K06087]
* 127967796: claudin-19-like isoform X1 [K06087]
* 127968220: claudin-34-like [K06087]
* 127968644: putative claudin-24 [K06087]
* 127972676: claudin-15-like isoform X1 [K06087]
* 127972976: claudin-8-like [K06087]
* cldn8.1 (127972978): claudin-8 [K06087]
* 127972981: claudin-8-like [K06087]
* 127973111: claudin-4-like isoform X1 [K06087]
* 127973117: claudin-9-like [K06087]
* 127973119: claudin-4-like [K06087]
* 127973120: claudin-3-like [K06087]
* 127973121: claudin-4-like [K06087]
* cldn12 (127975495): claudin-12 [K06087]
* 127975858: claudin-20 [K06087]
* 127979675: claudin-4-like [K06087]
* 127983931: claudin-20-like [K06087]
* 127985519: claudin-14-like [K06087]
* cldnb (127986388): claudin b [K06087]
* 127986389: claudin-3-like isoform X1 [K06087]
* 127986391: claudin-4 [K06087]
* cldn29 (127986392): claudin 29 [K06087]
* 127986393: claudin-like protein ZF-A89 [K06087]
* cldnd (127986394): claudin-like protein ZF-A89 isoform X1 [K06087]
* cldn28 (127986395): claudin-4 [K06087]
* 127986396: uncharacterized protein LOC127986396 [K06087]
* 127988055: putative claudin-24 [K06087]
* cldn15b (127989114): claudin-15b [K06087]
* cldn10a (128015358): claudin-10a [K06087]
* 128016336: claudin-15-like [K06087]
* 128017172: claudin-7-A-like [K06087]
* cldn5a (128019015): claudin 5a [K06087]
* 128020759: claudin-5-like [K06087]
* 128021232: claudin-7-B-like [K06087]
* 128021496: claudin-23-like [K06087]
* 128021989: putative claudin-24 [K06087]
* 128022085: claudin-19-like isoform X1 [K06087]
* 128023412: claudin-18-like [K06087]
* 128027005: claudin-19-like isoform X1 [K06087]
* cldn15lb (128028547): claudin 15-like b isoform X1 [K06087]
* 128028731: claudin-9-like [K06087]
* 128028737: claudin-3-like [K06087]
* 128028950: claudin-9-like [K06087]
* 128029043: claudin-11-like [K06087]
* 128029046: claudin-4-like [K06087]
* 128029048: claudin-8-like [K06087]
* 128029055: claudin-8-like [K06087]
* 128030420: claudin-12-like [K06087]
* oclnb (127958535): occludin b [K06088]
* si:ch73-61d6.3 (127963273): occludin [K06088]
* 127966826: occludin-like [K06088]
* 128010426: occludin-like [K06088]
* 128018885: occludin-like [K06088]
* 128020854: occludin-like [K06088]
* 127944213: basement membrane-specific heparan sulfate proteoglycan core protein-like isoform X1 [K06255]
* hspg2 (128012077): basement membrane-specific heparan sulfate proteoglycan core protein isoform X1 [K06255]
* 127934597: CD9 antigen-like isoform X1 [K06460]
* cd9b (127956923): CD9 molecule b isoform X1 [K06460]
* cd9a (127977258): CD9 molecule a isoform X1 [K06460]
* 127978204: CD9 antigen-like [K06460]
* 127945144: CD63 antigen-like [K06497]
* cd63 (128011867): CD63 antigen [K06497]
* cd81b (127934393): CD81 molecule b [K06508]
* 127961516: CD81 antigen-like [K06508]
* 127977216: CD81 antigen-like [K06508]
* 128016916: CD81 antigen-like [K06508]
* 127948903: lysosome-associated membrane glycoprotein 1-like [K06528]
* lamp1a (127955257): lysosome-associated membrane glycoprotein 1a [K06528]
* 127965563: lysosome-associated membrane glycoprotein 1-like [K06528]
* 128019973: lysosome-associated membrane glycoprotein 1-like [K06528]
* 127970776: epithelial cell adhesion molecule-like [K06737]
* epcam (128026462): epithelial cell adhesion molecule isoform X1 [K06737]
* 128026463: epithelial cell adhesion molecule-like [K06737]
* 128026464: tumor-associated calcium signal transducer 2-like [K06737]
* 127946725: tumor susceptibility gene 101 protein-like [K12183]
* 127961819: tumor susceptibility gene 101 protein-like [K12183]
* 128014115: tumor susceptibility gene 101 protein-like [K12183]
* 128016608: tumor susceptibility gene 101 protein-like isoform X1 [K12183]
* 127959986: charged multivesicular body protein 4b [K12194]
* 127963287: charged multivesicular body protein 4c-like [K12194]
* 128015942: charged multivesicular body protein 4b-like [K12194]
* chmp4bb (128018327): charged multivesicular body protein 4c [K12194]
* 127943257: vacuolar protein sorting-associated protein 4B-like [K12196]
* vps4a (127946766): vacuolar protein sorting-associated protein 4A [K12196]
* 127951341: vacuolar protein sorting-associated protein 4B-like isoform X1 [K12196]
* 127987050: vacuolar protein sorting-associated protein 4B-like isoform X1 [K12196]
* 128014365: vacuolar protein sorting-associated protein 4A [K12196]
* vps4b (128025195): vacuolar protein sorting-associated protein 4B isoform X1 [K12196]
* chmp1a (127947411): charged multivesicular body protein 1a [K12197]
* 127957553: charged multivesicular body protein 1b-like [K12197]
* 128011806: charged multivesicular body protein 1b [K12197]
* 127935607: programmed cell death 6-interacting protein-like isoform X1 [K12200]
* pdcd6ip (127979169): programmed cell death 6-interacting protein isoform X1 [K12200]
* scarb1 (127965810): scavenger receptor class B member 1 isoform X1 [K13885]
* 128020771: scavenger receptor class B member 1-like isoform X1 [K13885]
* 127938561: hepatic sodium/bile acid cotransporter-like [K14341]
* 127983968: hepatic sodium/bile acid cotransporter-like [K14341]
* chmp7 (127962840): charged multivesicular body protein 7 isoform X1 [K15053]
